MapMan bin: External stimuli response > damage
Species: Oryza sativa Kitaake
Database: MapMan bin assignment (PLAZA 5.0)
Identifier: 26.8
Parent bin: External stimuli response
Child terms with annotated genes: External stimuli response > damage > elicitor peptide precursor (proPEP) (2); External stimuli response > damage > Pep-elicitor peptide receptor kinase (PEPR) (2)

External stimuli response > damage > elicitor peptide precursor (proPEP) (2):
OsKitaake03g075100 OsKitaake05g007800

External stimuli response > damage > Pep-elicitor peptide receptor kinase (PEPR) (2):
OsKitaake08g170300 OsKitaake08g170400
